# RNA processing > pre-mRNA splicing > U2-type-intron-specific major spliceosome > U5 small nuclear ribonucleoprotein particle (snRNP) > protein factor (PRPF8/SUS2)

Organism: Amborella trichopoda
Source: MapMan bin assignment (PLAZA 5.0)

Genes assigned to this bin (1):
- ATR0800G142

Identifier: 16.2.1.4.4
Parent bin: RNA processing > pre-mRNA splicing > U2-type-intron-specific major spliceosome > U5 small nuclear ribonucleoprotein particle (snRNP)
